# Protein modification > methylation > type-II arginine N-methyltransferase (PRMT7)

Organism: Triticum aestivum
Source: MapMan bin assignment (PLAZA 5.0)

Genes assigned to this bin (3):
- LOC123166842 (protein arginine N-methyltransferase 7)
- LOC123150848 (protein arginine N-methyltransferase 7)
- LOC123088560 (protein arginine N-methyltransferase 7)

Identifier: 18.10.3
Parent bin: Protein modification > methylation
